Organism: Rattus norvegicus (translated from human by orthology)

Regulation collected from pathway and interaction resources:
1. E2f4 regulates transcription of [this gene product] [HTRIdb; PMID 17531812]
2. Binding partners, no direction known: Nab2 [HuRI, IntAct; PMID 25416956, 32296183]

Target: Phospho2
Identifier: Q66HC4
Protein name: Pyridoxal phosphate phosphatase PHOSPHO2